Anaplerotic Reactions in Pseudomonas litoralis 2SM5
Subsystem of EMBL GEMs Pseudomonas litoralis 2SM5, a genome-scale metabolic model of Pseudomonas litoralis 2SM5. It holds 6 reactions and 6 genes.
The model file names no subsystems; reactions are grouped by the subsystem or pathway that their identifiers have in BiGG, VMH, KEGG or MetaCyc, so a group may be only a fragment of its pathway.

- Isocitrate => Glyoxylate + Succinate in the cytosol. Isocitrate lyase (EC 4.1.3.1), encoded by WP_090272884.1.
- Acetyl-CoA + Glyoxylate + H2O => CoA + H+ + L-Malate in the cytosol. Malate synthase (EC 2.3.3.9), encoded by WP_090274197.1.
- L-Malate + NAD+ => CO2 + NADH + Pyruvate in the cytosol. Malic enzyme (NAD) (EC 1.1.1.39), encoded by WP_090275790.1.
- H2O + Diphosphate => H+ + 2 Phosphate in the cytosol. Inorganic diphosphatase (EC 3.6.1.1), encoded by WP_090272245.1 or WP_090273458.1.
- H2O + Inorganic triphosphate => H+ + Phosphate + Diphosphate in the cytosol. Inorganic triphosphatase (EC 3.6.1.25), encoded by WP_090272245.1.
- ATP + Oxaloacetate => ADP + CO2 + Phosphoenolpyruvate in the cytosol. Phosphoenolpyruvate carboxykinase (EC 4.1.1.49), encoded by WP_090274065.1.